Glycine, serine and threonine metabolism - Cervus canadensis (wapiti)
KEGG pathway ccad00260
Organism: Cervus canadensis (wapiti) (Eukaryotes > Animals > Mammals > Artiodactyla)
Derived from the reference map by orthology, which does not show that the pathway is active here.
Class: Metabolism > Amino acid metabolism

Serine is derived from 3-phospho-D-glycerate, an intermediate of glycolysis, and glycine is derived from serine. Threonine is an essential amino acid, which animals cannot synthesize. In bacteria and plants, threonine is derived from aspartate.

Serine biosynthesis, glycerate-3P => serine (module M00020, complete in this genome)
1. 3-Phospho-D-glycerate <=> 3-Phosphonooxypyruvate. 3-Phospho-D-glycerate + NAD+ <=> 3-Phosphonooxypyruvate + NADH + H+ (R01513, EC 1.1.1.95). Catalysed by D-3-phosphoglycerate dehydrogenase / 2-oxoglutarate reductase: PHGDH (122435337).
2. 3-Phosphonooxypyruvate <=> O-Phospho-L-serine. O-Phospho-L-serine + 2-Oxoglutarate <=> 3-Phosphonooxypyruvate + L-Glutamate (R04173, EC 2.6.1.52). Catalysed by phosphoserine aminotransferase: 122453185.
3. O-Phospho-L-serine => L-Serine. O-Phospho-L-serine + H2O <=> L-Serine + Orthophosphate (R00582, EC 3.1.3.3). Catalysed by phosphoserine phosphatase: PSPH (122432795).

Betaine biosynthesis, choline => betaine (module M00555, complete in this genome)
1. Choline => Betaine aldehyde. Choline + Acceptor <=> Betaine aldehyde + Reduced acceptor (R01025, EC 1.1.99.1). Catalysed by choline dehydrogenase: CHDH (122424657).
2. Betaine aldehyde => Betaine. Betaine aldehyde + NAD+ + H2O <=> Betaine + NADH + 2 H+ (R02565, EC 1.2.1.8). Catalysed by aldehyde dehydrogenase family 7 member A1: ALDH7A1 (122440104), 122423739. Alternatively: Betaine aldehyde + NADP+ + H2O <=> Betaine + NADPH + 2 H+ (R02566, EC 1.2.1.8). Catalysed by aldehyde dehydrogenase family 7 member A1: ALDH7A1, 122423739.

Glycine cleavage system (module M00621, complete in this genome)
1. Glycine + Lipoylprotein <=> [Protein]-S8-aminomethyldihydrolipoyllysine + CO2 (R03425, EC 1.4.4.2). Catalysed by glycine cleavage system P protein (glycine dehydrogenase): GLDC (122453186).
2. [Protein]-S8-aminomethyldihydrolipoyllysine + Tetrahydrofolate <=> Dihydrolipoylprotein + 5,10-Methylenetetrahydrofolate + Ammonia (R04125, EC 2.1.2.10). Catalysed by glycine cleavage system T protein (aminomethyltransferase): AMT (122424959).
3. Dihydrolipoylprotein => Lipoylprotein. Dihydrolipoylprotein + NAD+ <=> Lipoylprotein + NADH + H+ (R03815, EC 1.8.1.4). Catalysed by dihydrolipoyl dehydrogenase: DLD (122438319).
4. From the substrate of step 2: Glycine + Tetrahydrofolate => Ammonia + 5,10-Methylenetetrahydrofolate. Glycine + Tetrahydrofolate + NAD+ <=> 5,10-Methylenetetrahydrofolate + Ammonia + CO2 + NADH + H+ (R01221, EC 1.4.1.27). Catalysed by glycine cleavage system P protein (glycine dehydrogenase): GLDC; dihydrolipoyl dehydrogenase: DLD; glycine cleavage system T protein (aminomethyltransferase): AMT; glycine cleavage system H protein: 122448859, GCSH (122420997), 122438399, 122441536, 122449970, 122452036, 122452278, 122453243, 122434906, 122434914, 122427182, 122428645.

Betaine metabolism, animals, betaine => glycine (module M00974, complete in this genome)
1. Betaine => N,N-Dimethylglycine. Betaine + L-Homocysteine <=> N,N-Dimethylglycine + L-Methionine (R02821, EC 2.1.1.5). Catalysed by betaine-homocysteine S-methyltransferase: BHMT (122443008).
2. N,N-Dimethylglycine => Sarcosine. N,N-Dimethylglycine + Tetrahydrofolate + Electron-transferring flavoprotein <=> Sarcosine + 5,10-Methylenetetrahydrofolate + Reduced electron-transferring flavoprotein (R01565, EC 1.5.8.4). Catalysed by dimethylglycine dehydrogenase: DMGDH (122443005).
3. Sarcosine => Glycine. Sarcosine + Tetrahydrofolate + Electron-transferring flavoprotein <=> Glycine + 5,10-Methylenetetrahydrofolate + Reduced electron-transferring flavoprotein (R00611, EC 1.5.8.3). Catalysed by sarcosine dehydrogenase: SARDH (122442336).

Cysteine biosynthesis, homocysteine + serine => cysteine (module M00338, complete in this genome)
1. L-Serine + L-Homocysteine => L-Cystathionine. L-Serine + L-Homocysteine <=> L-Cystathionine + H2O (R01290, EC 4.2.1.22). Catalysed by cystathionine beta-synthase: CBS (122445387).
2. L-Cystathionine <=> L-Cysteine. L-Cystathionine + H2O <=> L-Cysteine + Ammonia + 2-Oxobutanoate (R01001, EC 4.4.1.1). Catalysed by cystathionine gamma-lyase: CTH (122436832).

Creatine pathway (module M00047, complete in this genome)
1. L-Arginine => Guanidinoacetate. L-Arginine + Glycine <=> L-Ornithine + Guanidinoacetate (R00565, EC 2.1.4.1). Catalysed by glycine amidinotransferase: GATM (122443646).
2. Guanidinoacetate => Creatine. S-Adenosyl-L-methionine + Guanidinoacetate <=> S-Adenosyl-L-homocysteine + Creatine (R01883, EC 2.1.1.2). Catalysed by guanidinoacetate N-methyltransferase: GAMT (122439961).
3. Creatine => Phosphocreatine. ATP + Creatine <=> ADP + Phosphocreatine (R01881, EC 2.7.3.2). Catalysed by creatine kinase: 122419623, CKM (122421743), CKMT2 (122439574), CKB (122454768).
4. Phosphocreatine => Creatinine. Phosphocreatine <=> Creatinine + Orthophosphate (R07420). Non-enzymatic.

Further reactions
* Sarcosine => Glycine. Sarcosine + H2O + Oxygen <=> Glycine + Formaldehyde + Hydrogen peroxide (R00610, EC 1.5.3.1). Catalysed by sarcosine oxidase / L-pipecolate oxidase: PIPOX (122448308).
* Glycine <=> L-Serine. 5,10-Methylenetetrahydrofolate + Glycine + H2O <=> Tetrahydrofolate + L-Serine (R00945, EC 2.1.2.1). Catalysed by glycine hydroxymethyltransferase: SHMT1 (122444022), SHMT2 (122427446).
* L-Serine => Pyruvate. L-Serine <=> Pyruvate + Ammonia (R00220, EC 4.3.1.17, 4.3.1.19). Catalysed by L-serine/L-threonine ammonia-lyase: SDS (122423051), SDSL (122423058).
* L-Threonine <=> Glycine. L-Threonine <=> Glycine + Acetaldehyde (R00751, EC 4.1.2.48). Catalysed by threonine aldolase: 122437619.
* Glycine => Glyoxylate. Glycine + H2O + Oxygen <=> Glyoxylate + Ammonia + Hydrogen peroxide (R00366, EC 1.4.3.3). Catalysed by D-amino-acid oxidase: DAO (122422138).
* Glycine <=> Sarcosine. S-Adenosyl-L-methionine + Glycine <=> S-Adenosyl-L-homocysteine + Sarcosine (R00367, EC 2.1.1.20). Catalysed by glycine N-methyltransferase: GNMT (122429153).
* Glycine <=> L-2-Amino-3-oxobutanoic acid. Acetyl-CoA + Glycine <=> CoA + L-2-Amino-3-oxobutanoic acid (R00371, EC 2.3.1.29). Catalysed by glycine C-acetyltransferase: GCAT (122423453).
* Aminoacetone => Methylglyoxal. Aminoacetone + H2O + Oxygen <=> Methylglyoxal + Ammonia + Hydrogen peroxide (R02529, EC 1.4.3.21, 1.4.3.4). Catalysed by monoamine oxidase: MAOB (122435330), MAOA (122434832); primary-amine oxidase: 122441340, 122441363, AOC3 (122441372), AOC2 (122441377).
* Glycine <=> Glyoxylate. Glycine + 2-Oxoglutarate <=> Glyoxylate + L-Glutamate (R00372, EC 2.6.1.44). Catalysed by alanine-glyoxylate transaminase / (R)-3-amino-2-methylpropionate-pyruvate transaminase: AGXT2 (122454584); alanine-glyoxylate transaminase / serine-glyoxylate transaminase / serine-pyruvate transaminase: AGXT (122428409).
* Glycine => 5-Aminolevulinate. Succinyl-CoA + Glycine <=> 5-Aminolevulinate + CoA + CO2 (R00830, EC 2.3.1.37). Catalysed by 5-aminolevulinate synthase: ALAS1 (122424282), ALAS2 (122435874).
* Glycine <=> L-Allothreonine. L-Allothreonine <=> Glycine + Acetaldehyde (R06171, EC 4.1.2.48). Catalysed by threonine aldolase: 122437619.
* L-Threonine => 2-Oxobutanoate. L-Threonine <=> 2-Oxobutanoate + Ammonia (R00996, EC 4.3.1.19). Catalysed by L-serine/L-threonine ammonia-lyase: SDS, SDSL.
* L-Threonine => L-2-Amino-3-oxobutanoic acid. L-Threonine + NAD+ <=> L-2-Amino-3-oxobutanoic acid + NADH + H+ (R01465, EC 1.1.1.103). Catalysed by threonine 3-dehydrogenase: 122452921.
* L-Serine <=> Hydroxypyruvate. L-Serine + Pyruvate <=> Hydroxypyruvate + L-Alanine (R00585, EC 2.6.1.51). Catalysed by alanine-glyoxylate transaminase / serine-glyoxylate transaminase / serine-pyruvate transaminase: AGXT.
* L-Serine <=> Glycine. L-Serine + Glyoxylate <=> Hydroxypyruvate + Glycine (R00588, EC 2.6.1.45). Catalysed by alanine-glyoxylate transaminase / serine-glyoxylate transaminase / serine-pyruvate transaminase: AGXT.
* L-Serine <=> D-Serine (R00589, EC 5.1.1.18). Catalysed by serine racemase: SRR (122447534).
* L-Serine => L-Cysteine. L-Serine + Hydrogen sulfide <=> L-Cysteine + H2O (R00891, EC 4.2.1.22). Catalysed by cystathionine beta-synthase: CBS.
* D-Glycerate <=> Hydroxypyruvate. D-Glycerate + NAD+ <=> Hydroxypyruvate + NADH + H+ (R01388, EC 1.1.1.81). Catalysed by glyoxylate/hydroxypyruvate reductase: GRHPR (122452886).
* D-Glycerate <=> Hydroxypyruvate. D-Glycerate + NADP+ <=> Hydroxypyruvate + NADPH + H+ (R01392, EC 1.1.1.79, 1.1.1.81). Catalysed by glyoxylate/hydroxypyruvate reductase: GRHPR.
* D-Glycerate => 2-Phospho-D-glycerate. D-Glycerate + ATP <=> 2-Phospho-D-glycerate + ADP (R08572, EC 2.7.1.165). Catalysed by glycerate 2-kinase: GLYCTK (122424877).
* 2-Phospho-D-glycerate <=> 3-Phospho-D-glycerate (R01518, EC 5.4.2.11). Catalysed by 2,3-bisphosphoglycerate-dependent phosphoglycerate mutase: PGAM2 (122424511), PGAM1 (122446075); bisphosphoglycerate/phosphoglycerate mutase: BPGM (122438665).

Compounds on the reference map, across all species
CO2; Ammonia; Pyruvate; Glycine; Glyoxylate; L-Aspartate; L-Serine; L-Tryptophan; L-Cysteine; Tetrahydrofolate; 2-Oxobutanoate; Choline; 5,10-Methylenetetrahydrofolate; Hydroxypyruvate; L-Threonine; 3-Phospho-D-glycerate; Sarcosine; D-Glycerate; L-Homoserine; Creatine; 5-Aminolevulinate; L-Aspartate 4-semialdehyde; Methylglyoxal; Betaine aldehyde; Guanidinoacetate; 2-Phospho-D-glycerate; Betaine; D-Serine; 1,3-Diaminopropane; O-Phospho-L-serine; N,N-Dimethylglycine; O-Phospho-L-homoserine; [Protein]-S8-aminomethyldihydrolipoyllysine; Aminoacetone; Lipoylprotein; L-Cystathionine; Phosphatidylserine; Dihydrolipoylprotein; 4-Phospho-L-aspartate; (R)-1-Aminopropan-2-ol; 3-Phosphonooxypyruvate; L-2,4-Diaminobutanoate; L-2-Amino-3-oxobutanoic acid; L-Allothreonine; Ectoine; N(gamma)-Acetyldiaminobutyrate; 5-Hydroxyectoine; N(alpha)-Acetyl-L-2,4-diaminobutyrate

Modules complete in this genome
* Serine biosynthesis, glycerate-3P => serine (M00020)
* Cysteine biosynthesis, homocysteine + serine => cysteine (M00338)
* Creatine pathway (M00047)
* Betaine biosynthesis, choline => betaine (M00555)
* Glycine cleavage system (M00621)
* Betaine metabolism, animals, betaine => glycine (M00974)

Related pathways
* Glycolysis / Gluconeogenesis; Citrate cycle (TCA cycle); Purine metabolism; Alanine, aspartate and glutamate metabolism; Cysteine and methionine metabolism; Valine, leucine and isoleucine biosynthesis; Arginine and proline metabolism; D-Amino acid metabolism; Glycerophospholipid metabolism; Sphingolipid metabolism; Pyruvate metabolism; Glyoxylate and dicarboxylate metabolism; Propanoate metabolism; Porphyrin metabolism; Sulfur metabolism
